Pyridoxal 5'-phosphate salvage in Phyllobacterium phragmitis

Class: Cofactor metabolism. Proteins placed by automatic annotation (unreviewed entries).

Sub-pathway: pyridoxal 5'-phosphate from pyridoxine 5'-phosphate
Step 1 of 1: pyridoxal 5'-phosphate synthase (EC 1.4.3.5). Genes: pdxH (C5748_00575, A0A2S9IYU1)
  pyridoxine 5'-phosphate + O2 = pyridoxal 5'-phosphate + H2O2 [RHEA:15149]
  pyridoxamine 5'-phosphate + O2 + H2O = pyridoxal 5'-phosphate + H2O2 + NH4(+) [RHEA:15817]
